cokagem C.okamuranus carotenoid curated: cis-genanyl-CoA degradation
Organism: Cladosiphon okamuranus
4 reactions and 7 genes.

1. acetyl-CoA synthetase (AMP-forming)
   acetate + coenzyme A + ATP => acetyl-CoA + diphosphate + AMP  (cytosol)
   Genes: (g8258.t1) or (g11358.t1)

2. 7-methyl-3-oxo-6-octenoyl-CoA:acetyl-CoA C-acyltransferase
   7-methyl-3-oxooct-6-enoyl-CoA + coenzyme A => 5-methylhex-4-enoyl-CoA + acetyl-CoA  (cytosol)
   Genes: (g13201.t1) or (g7984.t1)

3. (2E)-5-methylhexa-2,4-dienoyl-CoA hydratase
   H2O + (2E)-5-methylhexa-2,4-dienoyl-CoA => 3-hydroxy-5-methylhex-4-enoyl-CoA  (cytosol)
   Genes: (g15746.t1) or (g13924.t1) or (g13924.t2)

4. 3-methylcrotonyl-CoA:acetyl-CoA C-acyltransferase
   coenzyme A + 5-methyl-3-oxo-4-hexenoyl-CoA => acetyl-CoA + 3-methylcrotonyl-CoA  (cytosol)
   Genes: (g13201.t1) or (g7984.t1)

Genes: g8258.t1, g11358.t1, g13201.t1, g7984.t1, g15746.t1, g13924.t1, g13924.t2